Biosynthesis of unsaturated fatty acids - Yersinia hibernica CFS1934
KEGG pathway yhi01040
Organism: Yersinia hibernica CFS1934 (Prokaryotes > Bacteria > Enterobacteria > Yersinia)
Projected from a reference pathway through KEGG orthologs, so not all of it need apply to this organism.
Class: Metabolism > Lipid metabolism

Reactions
  Palmitoyl-CoA => Hexadecanoic acid. Palmitoyl-CoA + H2O <=> CoA + Hexadecanoic acid (R01274, EC 3.1.2.2, 3.1.2.20, 3.1.2.-). Catalysed by acyl-CoA thioesterase I: D5F51_13460; acyl-CoA thioesterase II: D5F51_13720; acyl-CoA thioesterase: yciA (D5F51_09240).
